# Endocytosis - Vigna umbellata (ricebean)
KEGG pathway vum04144
Organism: Vigna umbellata (ricebean) (Eukaryotes > Plants > Eudicots > Pea family)
Projected from a reference pathway through KEGG orthologs, so not all of it need apply to this organism.
Only part of this genome's gene assignments is listed here.
Class: Cellular Processes > Transport and catabolism

[Genes]
- 124820880: phosphatidylinositol 4-phosphate 5-kinase 1-like [K00889; EC 2.7.1.68]
- 124823822: phosphatidylinositol 4-phosphate 5-kinase 9 [K00889; EC 2.7.1.68]
- 124825040: phosphatidylinositol 4-phosphate 5-kinase 7-like isoform X1 [K00889; EC 2.7.1.68]
- 124829972: phosphatidylinositol 4-phosphate 5-kinase 6-like isoform X1 [K00889; EC 2.7.1.68]
- 124834801: phosphatidylinositol 4-phosphate 5-kinase 1-like [K00889; EC 2.7.1.68]
- 124837217: phosphatidylinositol 4-phosphate 5-kinase 2-like isoform X1 [K00889; EC 2.7.1.68]
- 124837827: phosphatidylinositol 4-phosphate 5-kinase 6-like [K00889; EC 2.7.1.68]
- 124841187: phosphatidylinositol 4-phosphate 5-kinase 7-like isoform X1 [K00889; EC 2.7.1.68]
- 124843029: phosphatidylinositol 4-phosphate 5-kinase 4-like [K00889; EC 2.7.1.68]
- 124843569: phosphatidylinositol 4-phosphate 5-kinase 2-like isoform X1 [K00889; EC 2.7.1.68]
- 124844271: phosphatidylinositol 4-phosphate 5-kinase 5-like [K00889; EC 2.7.1.68]
- 124823237: phospholipase D zeta 1-like [K01115; EC 3.1.4.4]
- 124825649: phospholipase D delta-like [K01115; EC 3.1.4.4]
- 124827486: LOW QUALITY PROTEIN: phospholipase D beta 1-like [K01115; EC 3.1.4.4]
- PLDP1 (124829014): phospholipase D zeta 1-like [K01115; EC 3.1.4.4]
- 124832205: phospholipase D alpha 1 [K01115; EC 3.1.4.4]
- 124834686: phospholipase D alpha 1-like [K01115; EC 3.1.4.4]
- 124834687: phospholipase D alpha 1-like [K01115; EC 3.1.4.4]
- 124835570: phospholipase D alpha 1 [K01115; EC 3.1.4.4]
- 124838815: phospholipase D delta-like [K01115; EC 3.1.4.4]
- 124843230: phospholipase D gamma 1-like [K01115; EC 3.1.4.4]
- PLDEPSILON (124843821): phospholipase D alpha 4-like [K01115; EC 3.1.4.4]
- 124845450: phospholipase D gamma 1-like [K01115; EC 3.1.4.4]
- PLDDELTA (124848324): phospholipase D delta [K01115; EC 3.1.4.4]
- 124849051: phospholipase D alpha 4-like [K01115; EC 3.1.4.4]
- 124830588: dynamin-2B-like isoform X1 [K01528; EC 3.6.5.5]
- ADL6 (124833712): dynamin-2A [K01528; EC 3.6.5.5]
- 124820024: heat shock 70 kDa protein 4-like [K03283]
- 124825588: heat shock cognate 70 kDa protein 2-like [K03283]
- 124825918: heat shock 70 kDa protein-like [K03283]
- 124825919: heat shock 70 kDa protein-like [K03283]
- 124826058: heat shock cognate 70 kDa protein 2-like isoform X1 [K03283]
- 124829378: heat shock 70 kDa protein 4-like [K03283]
- 124829380: heat shock cognate 70 kDa protein-like [K03283]
- 124833371: heat shock cognate 70 kDa protein 2-like [K03283]
- 124833374: heat shock cognate 70 kDa protein 2-like [K03283]
- 124835872: heat shock 70 kDa protein-like [K03283]
- 124837692: heat shock 70 kDa protein [K03283]
- 124842203: heat shock cognate 70 kDa protein 2 [K03283]
- CPHSC70-1 (124844132): stromal 70 kDa heat shock-related protein, chloroplastic [K03283]
- 124847005: heat shock 70 kDa protein 4-like [K03283]
- 124823362: clathrin heavy chain 1 isoform X1 [K04646]
- 124844805: actin-related protein 2/3 complex subunit 5A-like [K05754]
- ARPC4 (124825362): actin related protein 2/3 complex, subunit 4 [K05755]
- 124837579: actin related protein 2/3 complex, subunit 3 [K05756]
- LOC124836812 (124836812): actin related protein 2/3 complex, subunit 1A/1B [K05757]
- LOC148198261 (148198261): actin related protein 2/3 complex, subunit 1A/1B [K05757]
- LOC124828602 (124828602): Ras-related protein Rab-5A [K07887]
- LOC124830737 (124830737): Ras-related protein Rab-5A [K07887]
- LOC124838396 (124838396): Ras-related protein Rab-5A [K07887]
- ARA6 (124845552): Ras-related protein Rab-5A [K07887]
- 124839520: ras-related protein Rab11C [K07904]
- 124848578: ras-related protein Rab11C-like [K07904]
- 124849061: ras-related protein RABA1f [K07904]
- 124827536: ADP-ribosylation factor [K07937]
- 124841443: ADP-ribosylation factor 2-like [K07937]
- 124845403: ADP-ribosylation factor 1-like [K07937]
- CPA (124826327): F-actin-capping protein subunit alpha [K10364]
- CPB (124838014): F-actin-capping protein subunit beta [K10365]
- 124836819: AP-2 complex subunit alpha [K11824]
- 124836350: AP-2 complex subunit mu [K11826]
- 124842518: AP-2 complex subunit sigma [K11827]
- AMSH2 (124825467): AMSH-like ubiquitin thioesterase 2 isoform X1 [K11866; EC 3.4.19.12]
- 124831914: AMSH-like ubiquitin thioesterase 1 [K11866; EC 3.4.19.12]
- 124831915: AMSH-like ubiquitin thioesterase 1 [K11866; EC 3.4.19.12]
- AMSH1 (124837748): AMSH-like ubiquitin thioesterase 1 [K11866; EC 3.4.19.12]
- AMSH3 (124842298): AMSH-like ubiquitin thioesterase 3 [K11866; EC 3.4.19.12]
- 124837717: ESCRT-I complex subunit TSG101 [K12183]
- VPS28-1 (124835284): ESCRT-I complex subunit VPS28 [K12184]
- VPS37-1 (124820366): vacuolar protein-sorting-associated protein 37 homolog 2-like [K12185]
- VPS25 (124827831): ESCRT-II complex subunit VPS25 [K12189]
- 124836693: vacuolar protein sorting-associated protein 36-like isoform X1 [K12190]
- LOC124823529 (124823529): charged multivesicular body protein 2A [K12191]
- LOC124825703 (124825703): charged multivesicular body protein 2A [K12191]
- LOC124826595 (124826595): charged multivesicular body protein 2A [K12191]
- LOC124847276 (124847276): charged multivesicular body protein 2A [K12191]
- VPS2.3 (124836141): charged multivesicular body protein 2B [K12192]
- 124847198: charged multivesicular body protein 3 [K12193]
- VPS20.2 (124848042): charged multivesicular body protein 6 [K12195]
- 124828413: charged multivesicular body protein 5 [K12198]
- EXT-LIKE (124839502): vacuolar protein sorting-associated protein VTA1 [K12199]
- 124826029: programmed cell death 6-interacting protein [K12200]
- 124829398: clathrin interactor EPSIN 2-like isoform X1 [K12471]
- VPS45 (124840740): vacuolar protein sorting-associated protein 45 [K12479]
- 124833623: EH domain-containing protein 1-like [K12483]
- AGD5 (124824304): ADP-ribosylation factor GTPase-activating protein AGD5 isoform X1 [K12486]
- 124848800: probable ADP-ribosylation factor GTPase-activating protein AGD15 [K12486]
- LOC124827423 (124827423): Arf-GAP with coiled-coil, ANK repeat and PH domain-containing protein [K12489]
- 124836433: LOW QUALITY PROTEIN: ADP-ribosylation factor GTPase-activating protein AGD1-like [K12489]
- LOC124836435 (124836435): Arf-GAP with coiled-coil, ANK repeat and PH domain-containing protein [K12489]
- LOC124840985 (124840985): Arf-GAP with coiled-coil, ANK repeat and PH domain-containing protein [K12489]
- SFC (124847255): Arf-GAP with coiled-coil, ANK repeat and PH domain-containing protein [K12489]
- LOC124845767 (124845767): charged multivesicular body protein 7 [K15053]
- ARP2 (124845536): actin-related protein 2 [K17260]
- 124842660: sorting nexin-1/2 [K17917]
- 124827519: brefeldin A-inhibited guanine nucleotide-exchange protein 2-like isoform X1 [K18442]
- 124827318: vacuolar protein sorting-associated protein 26A/B [K18466]
- LOC124835724 (124835724): vacuolar protein sorting-associated protein 35 [K18468]
- LOC124836945 (124836945): vacuolar protein sorting-associated protein 35 [K18468]
- LOC124835747 (124835747): spartin [K19366]
- LOC124837196 (124837196): spartin [K19366]
- LOC124840964 (124840964): spartin [K19366]
- LOC124828933 (124828933): maspardin [K19367]
